Organism: Pontiella desulfatans. Proteins placed by automatic annotation (unreviewed entries).

Sub-pathway: L-lactaldehyde and glycerone phosphate from L-fucose
Step 1 of 3: L-fucose isomerase (EC 5.3.1.25). Genes: fucI (PDESU_02811, A0A6C2U2N4)
  L-fucose = L-fuculose [RHEA:17233]

Pathway: L-fucose degradation (carbohydrate degradation) in Pontiella desulfatans.
